Tetrahydrofolate interconversion in Stieleria neptunia

Class: One-carbon metabolism. Proteins placed by automatic annotation (unreviewed entries).

Member: glycine hydroxymethyltransferase (EC 2.1.2.1). Genes: glyA (Enr13x_27810, A0A518HQ13)
  (6R)-5,10-methylene-5,6,7,8-tetrahydrofolate + glycine + H2O = (6S)-5,6,7,8-tetrahydrofolate + L-serine [RHEA:15481]
Member: methylenetetrahydrofolate reductase (NADH) (EC 1.5.1.54); methylenetetrahydrofolate reductase [NAD(P)H] (EC 1.5.1.20). Genes: metF (Enr13x_18170, A0A518HM90)
  (6S)-5-methyl-5,6,7,8-tetrahydrofolate + NAD(+) = (6R)-5,10-methylene-5,6,7,8-tetrahydrofolate + NADH + H(+) [RHEA:19821]
Member: methenyltetrahydrofolate cyclohydrolase (EC 3.5.4.9); methylenetetrahydrofolate dehydrogenase (NADP(+)) (EC 1.5.1.5). Genes: folD (Enr13x_52240, A0A518HWW0)
  (6R)-5,10-methenyltetrahydrofolate + H2O = (6R)-10-formyltetrahydrofolate + H(+) [RHEA:23700]
  (6R)-5,10-methylene-5,6,7,8-tetrahydrofolate + NADP(+) = (6R)-5,10-methenyltetrahydrofolate + NADPH [RHEA:22812]
